Glycine and Serine Metabolism in Neisseria arctica KH1503
Subsystem of EMBL GEMs Neisseria arctica KH1503, a genome-scale metabolic model of Neisseria arctica KH1503. It holds 11 reactions and 11 genes.
The model file names no subsystems; reactions are grouped by the subsystem or pathway that their identifiers have in BiGG, VMH, KEGG or MetaCyc, so a group may be only a fragment of its pathway.

1. Alanine glyoxylate aminotransferase  irreversible, EC 2.6.1.44
   L-Alanine + Glyoxylate <=> Glycine + Pyruvate  (cytosol)
   Genes: WP_047761480.1

2. Glycine hydroxymethyltransferase, reversible, EC 2.1.2.1
   L-Serine + 5,6,7,8-Tetrahydrofolate <=> Glycine + H2O + 5,10-Methylenetetrahydrofolate  (cytosol)
   Genes: WP_047760204.1

3. D-serine dehydrogenase
   NADP+ + D-Serine <=> 2-Aminomalonate semialdehyde + H+ + NADPH  (cytosol)
   Genes: WP_047760739.1

4. L-serine dehydrogenase, EC 1.1.1.276
   NADP+ + L-Serine <=> 2-Aminomalonate semialdehyde + H+ + NADPH  (cytosol)
   Genes: WP_047760739.1

5. Glycerate kinase, EC 2.7.1.31
   ATP + (R)-Glycerate => D-Glycerate 2-phosphate + ADP + H+  (cytosol)
   Genes: WP_047761553.1

6. Phosphoglycerate dehydrogenase, EC 1.1.1.95
   3-Phospho-D-glycerate + NAD+ => 3-Phosphohydroxypyruvate + H+ + NADH  (cytosol)

7. Phosphoserine transaminase, EC 2.6.1.52
   3-Phosphohydroxypyruvate + L-Glutamate => 2-Oxoglutarate + O-Phospho-L-serine  (cytosol)
   Genes: WP_047760044.1

8. Phosphoserine phosphatase (L-serine), EC 3.1.3.3
   H2O + O-Phospho-L-serine => Phosphate + L-Serine  (cytosol)
   Genes: WP_047759886.1 or WP_047760529.1 or WP_047761161.1

9. L-serine deaminase, EC 4.3.1.19
   L-Serine => Ammonium + Pyruvate  (cytosol)
   Genes: WP_047760291.1 or WP_047761045.1

10. D-serine deaminase, EC 4.3.1.18
   D-Serine => Ammonium + Pyruvate  (cytosol)
   Genes: WP_047761059.1

11. L-threonine dehydrogenase, EC 1.1.1.103
   NAD+ + L-Threonine => L-2-Amino-3-oxobutanoate + H+ + NADH  (cytosol)